A KEGG organism pathway
Organism: Mycolicibacterium chubuense (Prokaryotes > Bacteria > Actinomycetota > Mycolicibacterium)
Projected from a reference pathway through KEGG orthologs, so not all of it need apply to this organism.

## Reactions
1-Hydroxymethylnaphthalene => 1-Naphthaldehyde. 1-Hydroxymethylnaphthalene + NAD+ <=> 1-Naphthaldehyde + NADH + H+ (R06917, EC 1.1.1.1). Catalysed by S-(hydroxymethyl)glutathione dehydrogenase / alcohol dehydrogenase: Mycch_4525; acetaldehyde dehydrogenase / alcohol dehydrogenase: Mycch_1189; alcohol dehydrogenase, propanol-preferring: Mycch_2807.
(2-Naphthyl)methanol => 2-Naphthaldehyde. (2-Naphthyl)methanol + NAD+ <=> 2-Naphthaldehyde + NADH + H+ (R06927, EC 1.1.1.1). Catalysed by S-(hydroxymethyl)glutathione dehydrogenase / alcohol dehydrogenase: Mycch_4525; acetaldehyde dehydrogenase / alcohol dehydrogenase: Mycch_1189; alcohol dehydrogenase, propanol-preferring: Mycch_2807.

Name of this pathway: Naphthalene degradation - Mycolicibacterium chubuense
KEGG pathway mcb00626
Class: Metabolism > Xenobiotics biodegradation and metabolism
